Cell wall biosynthesis in Scardovia wiggsiae F0424
Subsystem of AGORA2 Scardovia wiggsiae F0424, a genome-scale metabolic model of Scardovia wiggsiae F0424, version 2.01. It holds 34 reactions and 13 genes.

reaction | equation | compartment | EC | gene rule | PMID
CDP-glycerol polyglycerophosphate glycerophosphotransferase | N-Acetyl-beta-D-mannosaminyl-1,4-N-acetyl-D- glucosaminyldiphosphoundecaprenol + 45 CDPglycerol <-> 45 CMP + 45 proton + Prenol-45n teichoic acid | cytosol | - | - | -
D-alanine-polyphosphoribitol ligase | 45 D-alanine + 45 ATP + Prenol-45n teichoic acid -> 45 AMP + 45 Water + 45 Diphosphate + Prenol-45n teichoic acid-alanine substituted | cytosol | - | - | -
Teichoic acid D-alanine substituted export | Peptidoglycan polymer (n-1 subunits) + Prenol-45n teichoic acid-alanine substituted <-> glycerol teichoic acid (n=45), linked, D-ala substituted + Undecaprenyl phosphate | cytosol | - | unknown gene and HMPREF9156_RS0105490 | -
UDP-N-acetylglucosamine:undecaprenylphosphate N-acetylglucosamine -1-phosphate transferase | UDP-N-acetyl-alpha-D-glucosamine(2-) + Undecaprenyl phosphate -> UMP + Undecaprenyl diphospho N-acetyl-glucosamine | cytosol | 2.7.8.33 | HMPREF9156_RS0103705 | -
Minor teichoic acid synthesis (n=30) | Water + 30 UDP-N-acetyl-D-galactosamine(2-) + 30 UDPglucose <-> minor teichoic acid (acetylgalactosamine glucose phosphate, n=30) + 30 UDP + 30 UMP | cytosol | - | - | -
phospho-N-acetylmuramoyl-pentapeptide-transferase (gamma-glutamate) | UDP-N-acetylmuramoyl-L-alanyl-gamma-D-glutamyl-L-lysyl-D-alanyl-D-alanine + Undecaprenyl phosphate -> Undecaprenyl-diphospho-N-acetylmuramoyl-L-alanyl-gamma-D-glutamyl-L-lysyl-D-alanyl-D-alanine + UMP | cytosol | 2.7.8.13 | HMPREF9156_RS0101855 | -
UDP-N-acetylglucosamine-N-acetylmuramyl-(pentapeptide)pyrophosphoryl-undecaprenol N-acetylglucosamine transferase | Undecaprenyl-diphospho-N-acetylmuramoyl-L-alanyl-gamma-D-glutamyl-L-lysyl-D-alanyl-D-alanine + UDP-N-acetyl-alpha-D-glucosamine(2-) -> proton + Undecaprenyl-diphospho-N-acetylmuramoyl-(N-acetylglucosamine)-L-alanyl-gamma-D-glutamyl-L-lysyl-D-alanyl-D-alanine + UDP | cytosol | 2.4.1.227 | HMPREF9156_RS0101870 | -
glutamine synthetase (uaaGgla) | ATP + Ammonium + Undecaprenyl-diphospho-N-acetylmuramoyl-(N-acetylglucosamine)-L-alanyl-gamma-D-glutamyl-L-lysyl-D-alanyl-D-alanine -> ADP + proton + hydrogenphosphate + Undecaprenyl-diphospho-N-acetylmuramoyl-(N-acetylglucosamine)-L-alanyl-D-isoglutaminyl-L-lysyl-D-alanyl-D-alanine | cytosol | 6.3.1.2 | HMPREF9156_RS0103525 or HMPREF9156_RS0101385 | -
phospho-N-acetylmuramoyl-pentapeptide-transferase (meso-2,6-diaminopimelate) | Undecaprenyl phosphate + UDP-N-acetylmuramoyl-L-alanyl-D-glutamyl-meso-2,6-diaminopimeloyl-D-alanyl-D-alanine -> Undecaprenyl-diphospho-N-acetylmuramoyl-L-alanyl-D-glutamyl-meso-2,6-diaminopimeloyl-D-alanyl-D-alanine + UMP | cytosol | 2.7.8.13 | HMPREF9156_RS0101855 | -
UDP-N-acetylglucosamine-N-acetylmuramyl-(pentapeptide)pyrophosphoryl-undecaprenol N-acetylglucosamine transferase | UDP-N-acetyl-alpha-D-glucosamine(2-) + Undecaprenyl-diphospho-N-acetylmuramoyl-L-alanyl-D-glutamyl-meso-2,6-diaminopimeloyl-D-alanyl-D-alanine -> proton + Undecaprenyl-diphospho-N-acetylmuramoyl-(N-acetylglucosamine)-L-ala-D-glu-meso-2,6-diaminopimeloyl-D-ala-D-ala + UDP | cytosol | 2.4.1.227 | HMPREF9156_RS0101870 | -
glutamine synthetase (uaagmda) | ATP + Ammonium + Undecaprenyl-diphospho-N-acetylmuramoyl-(N-acetylglucosamine)-L-ala-D-glu-meso-2,6-diaminopimeloyl-D-ala-D-ala -> ADP + proton + hydrogenphosphate + Undecaprenyl-diphospho-N-acetylmuramoyl-(N-acetylglucosamine)-L-alanyl-D-glutaminyl-meso-2,6-diaminopimeloyl-D-alanyl-D-alanine | cytosol | 6.3.1.2 | HMPREF9156_RS0103525 or HMPREF9156_RS0101385 | -
Peptidoglycan subunit synthesis | Peptidoglycan polymer (n-1 subunits) + proton + Undecaprenyl-diphospho-N-acetylmuramoyl-(N-acetylglucosamine)-L-ala-D-glu-meso-2,6-diaminopimeloyl-D-ala-D-ala -> Peptidoglycan polymer (n subunits) + Carbon dioxide + Undecaprenyl diphosphate | cytosol | - | HMPREF9156_RS0101075 | -
undecaprenyl-diphosphatase | Water + Undecaprenyl diphosphate -> proton + hydrogenphosphate + Undecaprenyl phosphate | cytosol | 3.6.1.27 | - | -
Teichoic acid glucose substituted export | Peptidoglycan polymer (n-1 subunits) + Prenol-45n teichoic acid-glucose substituted <-> glycerol teichoic acid (n=45), linked, glucose substituted + Undecaprenyl phosphate | cytosol | - | unknown gene and HMPREF9156_RS0105490 | -
Teichoic acid unsubstituted export | Peptidoglycan polymer (n-1 subunits) + Prenol-45n teichoic acid <-> glycerol teichoic acid (n=45), linked, unsubstituted + Undecaprenyl phosphate | cytosol | - | HMPREF9156_RS0105490 and unknown gene | -
Polyglycerol-phosphate alpha-glucosyltransferase | Prenol-45n teichoic acid + 45 UDPglucose <-> 45 proton + Prenol-45n teichoic acid-glucose substituted + 45 UDP | cytosol | - | - | -
glucosamine-1-phosphate N-acetyltransferase | Acetyl-CoA + D-Glucosamine 1-phosphate -> N-Acetyl-D-glucosamine 1-phosphate + Coenzyme A + proton | cytosol | 2.3.1.157 | HMPREF9156_RS0101525 and HMPREF9156_RS0101525 | -
glutamine synthetase (uaaAgld) | ATP + Ammonium + Undecaprenyl-diphospho-N-acetylmuramoyl-(N-acetylglucosamine)-L-alanyl-D-glutamyl-L-lysyl-D-alanyl-D-alanine -> ADP + proton + hydrogenphosphate + Undecaprenyl-diphospho-N-acetylmuramoyl-(N-acetylglucosamine)-L-alanyl-D-glutaminyl-L-lysyl-D-alanyl-D-alanine | cytosol | 6.3.1.2 | HMPREF9156_RS0103525 or HMPREF9156_RS0101385 | -
phosphoglucosamine mutase | D-Glucosamine 1-phosphate <-> D-Glucosamine 6-phosphate | cytosol | 5.4.2.10 | HMPREF9156_RS0104510 | -
myristoyl-lipoteichoic acid synthesis (n=24), linked, N-acetylglucosamine substituted | Myristoyllipoteichoic acid (n=24), linked, unsubstituted + 24 UDP-N-acetyl-alpha-D-glucosamine(2-) <-> 24 proton + Myristoyllipoteichoic acid (n=24), linked, N-acetyl-D-glucosamine + 24 UDP | cytosol | 2.7.8.- | HMPREF9156_RS0103705 | -
palmitoyl-lipoteichoic acid synthesis (n=24), linked, N-acetylglucosamine substituted | Palmitoyllipoteichoic acid (n=24), linked, unsubstituted + 24 UDP-N-acetyl-alpha-D-glucosamine(2-) <-> 24 proton + Palmitoyllipoteichoic acid (n=24), linked, N-acetyl-D-glucosamine + 24 UDP | cytosol | 2.7.8.- | HMPREF9156_RS0103705 | -
stearoyl-lipoteichoic acid synthesis (n=24), linked, N-acetylglucosamine substituted | Stearoyllipoteichoic acid (n=24), linked, unsubstituted + 24 UDP-N-acetyl-alpha-D-glucosamine(2-) <-> 24 proton + Stearoyllipoteichoic acid (n=24), linked, N-acetyl-D-glucosamine + 24 UDP | cytosol | 2.7.8.- | HMPREF9156_RS0103705 | -
anteisopentadecanoyl-lipoteichoic acid synthesis (n=24), linked, N-acetylglucosamine substituted | Anteisopentadecanoyllipoteichoic acid (n=24), linked, unsubstituted + 24 UDP-N-acetyl-alpha-D-glucosamine(2-) <-> Anteisopentadecanoyllipoteichoic acid (n=24), linked, N-acetyl-D-glucosamine + 24 proton + 24 UDP | cytosol | 2.7.8.- | HMPREF9156_RS0103705 | -
anteisoheptadecanoyl-lipoteichoic acid synthesis (n=24), linked, N-acetylglucosamine substituted | Anteisoheptadecanoyllipoteichoic acid (n=24), linked, unsubstituted + 24 UDP-N-acetyl-alpha-D-glucosamine(2-) <-> Anteisoheptadecanoyllipoteichoic acid (n=24), linked, N-acetyl-D-glucosamine + 24 proton + 24 UDP | cytosol | 2.7.8.- | HMPREF9156_RS0103705 | -
isotetradecanoyl-lipoteichoic acid synthesis (n=24), linked, N-acetylglucosamine substituted | Isotetradecanoyllipoteichoic acid (n=24), linked, unsubstituted + 24 UDP-N-acetyl-alpha-D-glucosamine(2-) <-> 24 proton + Isotetradecanoyllipoteichoic acid (n=24), linked, N-acetyl-D-glucosamine + 24 UDP | cytosol | 2.7.8.- | HMPREF9156_RS0103705 | -
isopentadecanoyl-lipoteichoic acid synthesis (n=24), linked, N-acetylglucosamine substituted | Isopentadecanoyllipoteichoic acid (n=24), linked, unsubstituted + 24 UDP-N-acetyl-alpha-D-glucosamine(2-) <-> 24 proton + Isopentadecanoyllipoteichoic acid (n=24), linked, N-acetyl-D-glucosamine + 24 UDP | cytosol | 2.7.8.- | HMPREF9156_RS0103705 | -
isohexadecanoyl-lipoteichoic acid synthesis (n=24), linked, N-acetylglucosamine substituted | Isohexadecanoyllipoteichoic acid (n=24), linked, unsubstituted + 24 UDP-N-acetyl-alpha-D-glucosamine(2-) <-> 24 proton + Isohexadecanoyllipoteichoic acid (n=24), linked, N-acetyl-D-glucosamine + 24 UDP | cytosol | 2.7.8.- | HMPREF9156_RS0103705 | -
isoheptadecanoyl-lipoteichoic acid synthesis (n=24), linked, N-acetylglucosamine substituted | Isoheptadecanoyllipoteichoic acid (n=24), linked, unsubstituted + 24 UDP-N-acetyl-alpha-D-glucosamine(2-) <-> 24 proton + Isoheptadecanoyllipoteichoic acid (n=24), linked, N-acetyl-D-glucosamine + 24 UDP | cytosol | 2.7.8.- | HMPREF9156_RS0103705 | -
UDP-N-acetylenolpyruvoylglucosamine reductase | proton + Nicotinamide adenine dinucleotide phosphate - reduced + UDP-N-acetyl-3-O-(1-carboxyvinyl)-D-glucosamine -> Nicotinamide adenine dinucleotide phosphate + UDP-N-acetylmuramate | cytosol | 1.1.1.158 | HMPREF9156_RS0104725 | -
UDP-N-acetylmuramoyl-L-alanine synthetase | L-alanine + ATP + UDP-N-acetylmuramate -> ADP + proton + hydrogenphosphate + UDP-N-acetylmuramoyl-L-alanine | cytosol | 6.3.2.8 | HMPREF9156_RS0101875 | -
UDP-N-acetylmuramoyl-L-alanyl-D-glutamate synthetase | ATP + D-Glutamate + UDP-N-acetylmuramoyl-L-alanine -> ADP + proton + hydrogenphosphate + UDP-N-acetylmuramoyl-L-alanyl-D-glutamate | cytosol | 6.3.2.9 | HMPREF9156_RS0101860 | -
UDP-N-acetylmuramoyl-L-alanyl-D-glutamyl-meso-2,6-diaminopimelate synthetase | meso-2,6-Diaminoheptanedioate + ATP + UDP-N-acetylmuramoyl-L-alanyl-D-glutamate -> ADP + proton + hydrogenphosphate + UDP-N-acetylmuramoyl-L-alanyl-D-gamma-glutamyl-meso-2,6-diaminopimelate | cytosol | 6.3.2.13 | HMPREF9156_RS0101845 | -
UDP-N-acetylmuramoyl-L-alanyl-D-glutamyl-meso-2,6-diaminopimeloyl-D-alanyl-D-alanine synthetase | D-Alanyl-D-alanine + ATP + UDP-N-acetylmuramoyl-L-alanyl-D-gamma-glutamyl-meso-2,6-diaminopimelate -> ADP + proton + hydrogenphosphate + UDP-N-acetylmuramoyl-L-alanyl-D-glutamyl-meso-2,6-diaminopimeloyl-D-alanyl-D-alanine | cytosol | 6.3.2.15 | - | -
Undecaprenyl diphosphate synthase | Farnesyl diphosphate + 8 Isopentenyl diphosphate -> 8 Diphosphate + Undecaprenyl diphosphate | cytosol | 2.5.1.31 | - | -

Genes: HMPREF9156_RS0103705, HMPREF9156_RS0101525, HMPREF9156_RS0103525, HMPREF9156_RS0101385, HMPREF9156_RS0101855, HMPREF9156_RS0101075, HMPREF9156_RS0104510, HMPREF9156_RS0105490, HMPREF9156_RS0101845, HMPREF9156_RS0101870, HMPREF9156_RS0101860, HMPREF9156_RS0101875, HMPREF9156_RS0104725